AGORA2 Escherichia coli ERR2221250: Nucleotide salvage pathway
Organism: Escherichia coli ERR2221250
4 reactions and 4 genes.

1. Adenine Phosphoribosyltransferase, EC 2.4.2.7, 2.4.2.8
   Adenine + 5-Phospho-alpha-D-ribose 1-diphosphate → AMP + Diphosphate  (cytosol)
   Genes: ERR2221250.contigs.RAST.CDS.914

2. Guanine Phosphoribosyltransferase, EC 2.4.2.22, 2.4.2.7, 2.4.2.8
   Guanine + 5-Phospho-alpha-D-ribose 1-diphosphate → GMP + Diphosphate  (cytosol)
   Genes: ERR2221250.contigs.RAST.CDS.3285 or ERR2221250.contigs.RAST.CDS.3440

3. Hypoxanthine Phosphoribosyltransferase (Hypoxanthine), EC 2.4.2.8
   Hypoxanthine + 5-Phospho-alpha-D-ribose 1-diphosphate → IMP + Diphosphate  (cytosol)
   Genes: ERR2221250.contigs.RAST.CDS.3285

4. uracil phosphoribosyltransferase, EC 2.4.2.9
   5-Phospho-alpha-D-ribose 1-diphosphate + uracil → Diphosphate + UMP  (cytosol)
   Genes: unknown gene and ERR2221250.contigs.RAST.CDS.3934

Genes: ERR2221250.contigs.RAST.CDS.914, ERR2221250.contigs.RAST.CDS.3285, ERR2221250.contigs.RAST.CDS.3440, ERR2221250.contigs.RAST.CDS.3934